A KEGG organism pathway
Organism: Gadus morhua (Atlantic cod) (Eukaryotes > Animals > Fishes > other Teleostei)
Genes are placed on KEGG's reference pathway by orthology. The organism may not use every step.

[Reaction sequence 1]
(1) Triacylglycerol => 1,2-Diacyl-sn-glycerol. Triacylglycerol + H2O <=> 1,2-Diacyl-sn-glycerol + Fatty acid (R02250, EC 3.1.1.3). Catalysed by bile salt-stimulated lipase: 115532524; pancreatic lipase-related protein 1: 115560430; patatin-like phospholipase domain-containing protein 2: pnpla1 (115553677); hepatic triacylglycerol lipase: lipca (115559069); endothelial lipase: lipg (115554398).
(2) 1,2-Diacyl-sn-glycerol => 1-Acylglycerol. 1,2-Diacyl-sn-glycerol + H2O <=> 1-Acylglycerol + Fatty acid (R02687, EC 3.1.1.3). Catalysed by bile salt-stimulated lipase: 115532524; pancreatic lipase-related protein 1: 115560430; patatin-like phospholipase domain-containing protein 2: pnpla1; hepatic triacylglycerol lipase: lipca; endothelial lipase: lipg.
(3) 1-Acylglycerol => Glycerol. 1-Acylglycerol + H2O <=> Glycerol + Fatty acid (R01351, EC 3.1.1.23). Catalysed by acylglycerol lipase: mgll (115540259); abhydrolase domain-containing protein 16A: abhd16a (115554791).

[Reaction sequence 2 (genes listed for only part of it)]
(1) sn-Glycerol 3-phosphate => 1-Acyl-sn-glycerol 3-phosphate. sn-Glycerol 3-phosphate + Acyl-CoA <=> 1-Acyl-sn-glycerol 3-phosphate + CoA (R00851, EC 2.3.1.15). Catalysed by glycerol-3-phosphate O-acyltransferase 1/2: gpam (115531008), gpat2 (115545279).
(2) 1-Acyl-sn-glycerol 3-phosphate => Phosphatidate. Phosphatidate + CoA <=> 1-Acyl-sn-glycerol 3-phosphate + Acyl-CoA (R02241, EC 2.3.1.51). Catalysed by lysophosphatidate acyltransferase: agpat2 (115542014); lysocardiolipin and lysophospholipid acyltransferase: lclat1 (115543706); lysophospholipid acyltransferase 1/2: mboat2b (115534180), mboat2a (115544453), mboat1 (115553397); lysophosphatidiate acyltransferase: agpat5 (115559878).
(3) Phosphatidate => 1,2-Diacyl-sn-glycerol. Phosphatidate + H2O <=> 1,2-Diacyl-sn-glycerol + Orthophosphate (R02239, EC 3.1.3.4). Catalysed by phospholipid phosphatase: plpp1a (115542595), 115544138, plpp3 (115555204), plpp2b (115555845); phosphatidate phosphatase LPIN: lpin2 (115537107), 115557131, 115558484; diacylglycerol diphosphate phosphatase / phosphatidate phosphatase: plpp5 (115545915), plpp4 (115559465).
(4) 1,2-Diacyl-sn-glycerol => Triacylglycerol. Reaction R02251. No gene is listed for this step.

[Further reactions]
* 1-Acylglycerol => 1-Acyl-sn-glycerol 3-phosphate. ATP + 1-Acylglycerol <=> ADP + 1-Acyl-sn-glycerol 3-phosphate (R02757, EC 2.7.1.94). Catalysed by acylglycerol kinase: agk (115550611).
* 1-Acylglycerol => 1,2-Diacyl-sn-glycerol. Acyl-CoA + 1-Acylglycerol <=> CoA + 1,2-Diacyl-sn-glycerol (R03755, EC 2.3.1.22). Catalysed by 2-acylglycerol O-acyltransferase 2: mogat3a (115529891), mogat2 (115547743); DGAT1/2-independent enzyme synthesizing storage lipids: tmem68 (115548727).
* 1,2-Diacyl-sn-glycerol => Phosphatidate. ATP + 1,2-Diacyl-sn-glycerol <=> ADP + Phosphatidate (R02240, EC 2.7.1.107). Catalysed by diacylglycerol kinase (ATP): dgkd (115528864), dgke (115539994), dgkza (115546818).
* Digalactosyl-diacylglycerol => 1,2-Diacyl-3-beta-D-galactosyl-sn-glycerol. Digalactosyl-diacylglycerol + H2O <=> 1,2-Diacyl-3-beta-D-galactosyl-sn-glycerol + D-Galactose (R04470, EC 3.2.1.22). Catalysed by alpha-galactosidase: gla (115552107).
* 1-Acylglycerol => 1,2-Diacyl-sn-glycerol. 2,3-Dehydroacyl-CoA + 1-Acylglycerol <=> CoA + 1,2-Diacyl-sn-glycerol (R03756, EC 2.3.1.22). Catalysed by 2-acylglycerol O-acyltransferase 2: mogat3a, mogat2; DGAT1/2-independent enzyme synthesizing storage lipids: tmem68.
* Glycerone => Glycerone phosphate. ATP + Glycerone <=> ADP + Glycerone phosphate (R01011, EC 2.7.1.29). Catalysed by triose/dihydroxyacetone kinase / FAD-AMP lyase (cyclizing): tkfc (115529145).
* Glycerol <=> D-Glyceraldehyde. Glycerol + NAD+ <=> D-Glyceraldehyde + NADH + H+ (R01036, EC 1.1.1.21). Catalysed by aldehyde reductase: akr1b1.2 (115531901).
* D-Glyceraldehyde <=> D-Glycerate. D-Glyceraldehyde + NAD+ + H2O <=> D-Glycerate + NADH + H+ (R01752, EC 1.2.1.3). Catalysed by aldehyde dehydrogenase family 9 member A1: aldh9a1b (115549678), aldh9a1a.1 (115555758); aldehyde dehydrogenase family 7 member A1: aldh7a1 (115541669).
* D-Glycerate => 2-Phospho-D-glycerate. D-Glycerate + ATP <=> 2-Phospho-D-glycerate + ADP (R08572, EC 2.7.1.165). Catalysed by glycerate 2-kinase: glyctk (115557007).
* Glycerol <=> D-Glyceraldehyde. Glycerol + NADP+ <=> D-Glyceraldehyde + NADPH + H+ (R01041, EC 1.1.1.2, 1.1.1.21). Catalysed by alcohol dehydrogenase (NADP+): 115554169; aldehyde reductase: akr1b1.2.

The pathway described above: Glycerolipid metabolism - Gadus morhua (Atlantic cod)
KEGG pathway gmh00561
Class: Metabolism > Lipid metabolism

[Modules complete in this genome]
* Acylglycerol degradation (M00098)
